# P targets

Organism: Zea mays
Source: PlantRegMap
Method: promoter scan with the factor's binding motif, no further support

Genes with the motif in their promoter (182):
AC193324.3_FG002, AC195587.4_FG003, AC197583.2_FG003, AC198979.4_FG009, AC200124.3_FG005, AC205813.4_FG008, AC208610.3_FG010, AC211758.4_FG005, AC212231.3_FG003, AC212449.4_FG001, AC212449.4_FG003, AC212581.3_FG009, AC212859.3_FG008, AC214119.3_FG009, AC214771.3_FG003, AC233882.1_FG003, AC234203.1_FG009, GRMZM2G000692, GRMZM2G003096, GRMZM2G005207, GRMZM2G005815, GRMZM2G007185, GRMZM2G010936, GRMZM2G011151, GRMZM2G012119,
GRMZM2G021051, GRMZM2G021388, GRMZM2G021410, GRMZM2G021973, GRMZM2G024348, GRMZM2G024674, GRMZM2G025441, GRMZM2G027962, GRMZM2G028346, GRMZM2G029868, GRMZM2G030902, GRMZM2G031996, GRMZM2G032531, GRMZM2G035636, GRMZM2G037015, GRMZM2G039009, GRMZM2G039536, GRMZM2G043749, GRMZM2G050658, GRMZM2G051675, GRMZM2G056573, GRMZM2G056697, GRMZM2G057475, GRMZM2G063897, GRMZM2G063961,
GRMZM2G065083, GRMZM2G065915, GRMZM2G067426, GRMZM2G067600, GRMZM2G069905, GRMZM2G070199, GRMZM2G072052, GRMZM2G072264, GRMZM2G074462, GRMZM2G075366, GRMZM2G077495, GRMZM2G079888, GRMZM2G083012, GRMZM2G083095, GRMZM2G083350, GRMZM2G084486, GRMZM2G086272, GRMZM2G089743, GRMZM2G090104, GRMZM2G091449, GRMZM2G092689, GRMZM2G099052, GRMZM2G100976, GRMZM2G103748, GRMZM2G104166,
GRMZM2G106928, GRMZM2G107299, GRMZM2G109546, GRMZM2G110287, GRMZM2G110960, GRMZM2G111756, GRMZM2G113203, GRMZM2G119150, GRMZM2G120794, GRMZM2G121237, GRMZM2G121776, GRMZM2G121992, GRMZM2G124921, GRMZM2G126496, GRMZM2G126900, GRMZM2G127386, GRMZM2G132273, GRMZM2G138008, GRMZM2G139441, GRMZM2G139478, GRMZM2G144008, GRMZM2G144610, GRMZM2G144744, GRMZM2G145870, GRMZM2G146207,
GRMZM2G147210, GRMZM2G147955, GRMZM2G148060, GRMZM2G159094, GRMZM2G160862, GRMZM2G163297, GRMZM2G165867, GRMZM2G166767, GRMZM2G166782, GRMZM2G168077, GRMZM2G172956, GRMZM2G173868, GRMZM2G174210, GRMZM2G176548, GRMZM2G177901, GRMZM2G177970, GRMZM2G179501, GRMZM2G181281, GRMZM2G300816, GRMZM2G313253, GRMZM2G314593, GRMZM2G320023, GRMZM2G321870, GRMZM2G336745, GRMZM2G342910,
GRMZM2G352359, GRMZM2G360794, GRMZM2G364851, GRMZM2G369396, GRMZM2G370162, GRMZM2G371030, GRMZM2G371890, GRMZM2G372952, GRMZM2G374827, GRMZM2G378907, GRMZM2G381709, GRMZM2G382413, GRMZM2G390207, GRMZM2G394500, GRMZM2G400694, GRMZM2G402797, GRMZM2G416216, GRMZM2G421470, GRMZM2G423956, GRMZM2G428905, GRMZM2G434380, GRMZM2G443332, GRMZM2G444546, GRMZM2G448776, GRMZM2G459370,
GRMZM2G474129, GRMZM2G478633, GRMZM2G484878, GRMZM2G508840, GRMZM2G518198, GRMZM2G520254, GRMZM2G558078, GRMZM2G573667, GRMZM2G590885, GRMZM2G702855, GRMZM2G704150, GRMZM5G801457, GRMZM5G805906, GRMZM5G807294, GRMZM5G809370, GRMZM5G813709, GRMZM5G813768, GRMZM5G813795, GRMZM5G814945, GRMZM5G819140, GRMZM5G826767, GRMZM5G827440, GRMZM5G834518, GRMZM5G836628, GRMZM5G836674,
GRMZM5G841142, GRMZM5G854571, GRMZM5G862453, GRMZM5G878541, GRMZM5G899123, GRMZM6G660276, ub2

Transcription factor gene: GRMZM2G084799
Family: MYB
Product: pericarp color 1
